# RNA biosynthesis > organelle machinery > RNA polymerase activities > plastid-encoded RNA polymerase (PEP) complex

Organism: Eragrostis curvula
Source: MapMan bin assignment (PLAZA 5.0)

RNA biosynthesis > organelle machinery > RNA polymerase activities > plastid-encoded RNA polymerase (PEP) complex > essential co-factor components (15):
EJB05_51521 EJB05_57548 EJB05_16847 EJB05_49604 EJB05_29980 EJB05_03778 EJB05_03013 EJB05_46348 EJB05_49603 EJB05_18426 EJB05_23487 EJB05_22078 EJB05_51566 EJB05_18061 EJB05_36295

RNA biosynthesis > organelle machinery > RNA polymerase activities > plastid-encoded RNA polymerase (PEP) complex > regulatory co-factor components (12):
EJB05_23203, EJB05_18816, EJB05_17283, EJB05_19380, EJB05_28148, EJB05_34691, EJB05_39438, EJB05_38773, EJB05_03771, EJB05_53575, EJB05_03787, EJB05_38772

Identifier: 15.6.1.2
Parent bin: RNA biosynthesis > organelle machinery > RNA polymerase activities
Child terms with annotated genes: RNA biosynthesis > organelle machinery > RNA polymerase activities > plastid-encoded RNA polymerase (PEP) complex > essential co-factor components (15); RNA biosynthesis > organelle machinery > RNA polymerase activities > plastid-encoded RNA polymerase (PEP) complex > regulatory co-factor components (12)
